EMBL GEMs Paraburkholderia caballeronis TNe 841: Citric Acid Cycle
Organism: Paraburkholderia caballeronis TNe 841
12 reactions and 24 genes.
The model file names no subsystems; reactions are grouped by the subsystem or pathway that their identifiers have in BiGG, VMH, KEGG or MetaCyc, so a group may be only a fragment of its pathway.

reaction | equation | compartment | EC | gene rule | PMID
AKGDb: Oxoglutarate dehydrogenase (dihydrolipoamide S-succinyltransferase) | CoA + S Succinyldihydrolipoamide => Succinyl-CoA + Dihydrolipoamide | cytosol | 2.3.1.61 | WP_090544563.1 or WP_090544818.1 | -
SUCOAS: Succinyl-CoA synthetase (ADP-forming) | ATP + CoA + Succinate <=> ADP + Phosphate + Succinyl-CoA | cytosol | 6.2.1.5 | WP_090542514.1 and WP_090542516.1 | -
FUM: Fumarase | Fumarate + H2O <=> L-Malate | cytosol | 4.2.1.2 | WP_090543143.1 or WP_090545200.1 or WP_090549402.1 | -
MDH: Malate dehydrogenase | L-Malate + NAD+ <=> H+ + NADH + Oxaloacetate | cytosol | 1.1.1.37 | WP_090547210.1 or WP_090548283.1 | -
CS: Citrate synthase | Acetyl-CoA + H2O + Oxaloacetate => Citrate + CoA + H+ | cytosol | 2.3.3.3 | WP_090542155.1 or WP_090542709.1 or WP_090544306.1 or WP_090548242.1 or WP_090548270.1 | -
ACONT: Aconitase | Citrate <=> Isocitrate | cytosol | 4.2.1.3 | WP_090548290.1 or WP_090548389.1 | -
ACONTb: Aconitase (half-reaction B, Isocitrate hydro-lyase) | Cis-Aconitate + H2O <=> Isocitrate | cytosol | 4.2.1.3 | WP_090548290.1 or WP_090548389.1 | -
ICDHyr: Isocitrate dehydrogenase (NADP) | Isocitrate + NADP+ <=> 2-Oxoglutarate + CO2 + NADPH | cytosol | 1.1.1.42 | WP_090542736.1 | -
AKGDH: 2-Oxogluterate dehydrogenase | 2-Oxoglutarate + CoA + NAD+ => CO2 + NADH + Succinyl-CoA | cytosol | 2.3.1.61 | WP_090544816.1 and WP_090544818.1 and WP_090544820.1 | -
ACONTa: Aconitase (half-reaction A, Citrate hydro-lyase) | Citrate <=> Cis-Aconitate + H2O | cytosol | 4.2.1.3 | WP_090548290.1 or WP_090548389.1 | -
CITL: Citrate lyase | Citrate => Acetate + Oxaloacetate | cytosol | 4.1.3.6 | WP_090548284.1 | -
SUCD1: Succinate dehydrogenase | FADH2 + Fumarate => FAD + Succinate | cytosol | 1.3.5.1 | WP_090548273.1 and WP_090548275.1 and WP_090548276.1 and WP_090548278.1 | -